MapMan bin: Lipid metabolism > phytosterol biosynthesis > plant sterol pathway > obtusifoliol 14-alpha demethylase
Species: Triticum turgidum
Database: MapMan bin assignment (PLAZA 5.0)
Identifier: 5.5.1.2
Parent bin: Lipid metabolism > phytosterol biosynthesis > plant sterol pathway

Genes assigned to this bin (36):
TRITD5Bv1G001890, TRITD2Bv1G006100, TRITD4Bv1G205420, TRITD4Bv1G198900, TRITD2Av1G002100, TRITD5Av1G002490, TRITD5Av1G257790, TRITD7Av1G201420, TRITD4Bv1G207440, TRITD2Av1G005100, TRITD5Av1G254440, TRITD3Bv1G273200, TRITD7Bv1G143970, TRITD5Bv1G001780, TRITD2Bv1G082570, TRITD5Bv1G011640, TRITD5Av1G258030, TRITD5Av1G001840, TRITD5Av1G002510, TRITD5Bv1G001740, TRITD5Bv1G001900, TRITD3Bv1G212440, TRITD2Bv1G011500, TRITD3Bv1G005150, TRITD2Av1G073120,
TRITD2Bv1G011570, TRITD3Av1G026220, TRITD1Av1G006990, TRITD1Bv1G009400, TRITD2Bv1G011620, TRITD3Av1G000110, TRITD5Av1G002640, TRITD5Av1G002500, TRITD4Bv1G050650, TRITD4Av1G154330, TRITD4Av1G264400
